Pathway: Streptomycin biosynthesis - Lutibacter profundi
KEGG pathway lut00521
Organism: Lutibacter profundi (Prokaryotes > Bacteria > Bacteroidota > Lutibacter)
Derived from the reference map by orthology, which does not show that the pathway is active here.
Class: Metabolism > Biosynthesis of other secondary metabolites

Streptomycin is an aminocyclitol-aminoglycoside antibiotic produced by Streptomyces griseus. Streptomycin consists of aminocyclitol (streptidine), 6-deoxyhexose (streptose), and N-methyl-L-glucosamine moieties, which are formed by independent biosynthetic pathways. All of the moieties are derived from D-glucose. The streptidine moiety is synthesized via myo-inositol, which is then oxidized at C-1 and transaminated to give scyllo-inosamine. After phosphorylation, the compound is transamidinated by arginine. The same procedure is repeated at the C-3 position. The streptose moiety is made from D-glucose via a dTDP-glucose pathway. The exact biosynthetic route for the N-methyl-L-glucosamine moiety is unknown, though the biosynthetic gene cluster have been proposed.

[dTDP-L-Rha biosynthesis, Glc-1P => dTDP-L-Rha (module M00793, complete in this genome)]
1) D-Glucose 1-phosphate => dTDP-glucose. dTTP + D-Glucose 1-phosphate <=> Diphosphate + dTDP-glucose (R02328, EC 2.7.7.24). Catalysed by glucose-1-phosphate thymidylyltransferase: Lupro_06295.
2) dTDP-glucose => dTDP-4-oxo-6-deoxy-D-glucose. dTDP-glucose <=> dTDP-4-oxo-6-deoxy-D-glucose + H2O (R06513, EC 4.2.1.46). Catalysed by dTDP-glucose 4,6-dehydratase: Lupro_06280.
3) dTDP-4-oxo-6-deoxy-D-glucose <=> dTDP-4-dehydro-beta-L-rhamnose (R06514, EC 5.1.3.13). Catalysed by dTDP-4-dehydrorhamnose 3,5-epimerase: Lupro_06290.
4) dTDP-4-dehydro-beta-L-rhamnose => dTDP-L-rhamnose. dTDP-L-rhamnose + NADP+ <=> dTDP-4-dehydro-beta-L-rhamnose + NADPH + H+ (R02777, EC 1.1.1.133). Catalysed by dTDP-4-dehydrorhamnose reductase: Lupro_06285.

[Further reactions]
D-Glucose 1-phosphate <=> D-Glucose 6-phosphate (R08639, EC 5.4.2.2). Catalysed by phosphoglucomutase: Lupro_03945.

[Compounds on the reference map, across all species]
D-Glucose; D-Glucose 6-phosphate; D-Glucose 1-phosphate; myo-Inositol; Streptomycin; dTDP-4-dehydro-beta-L-rhamnose; 2,4,6/3,5-Pentahydroxycyclohexanone; dTDP-glucose; Streptidine 6-phosphate; Streptomycin 6-phosphate; 1-Amino-1-deoxy-scyllo-inositol; Dihydrostreptomycin 6-phosphate; 1-Amino-1-deoxy-scyllo-inositol 4-phosphate; 1-Guanidino-1-deoxy-scyllo-inositol 4-phosphate; 1D-1-Guanidino-3-amino-1,3-dideoxy-scyllo-inositol; dTDP-L-rhamnose; dTDP-L-dihydrostreptose; 1D-myo-Inositol 3-phosphate; 1-Guanidino-1-deoxy-scyllo-inositol; 1D-1-Guanidino-1-deoxy-3-dehydro-scyllo-inositol; O-(1->4)-alpha-L-Dihydrostreptosyl-streptidine 6-phosphate; NDP-N-methyl-L-glucosamine; N1-Amidinostreptamine 6-phosphate; dTDP-4-oxo-6-deoxy-D-glucose

[Modules complete in this genome]
dTDP-L-Rha biosynthesis, Glc-1P => dTDP-L-Rha (M00793)

[Related pathways]
Polyketide sugar unit biosynthesis
